EMBL GEMs Porphyromonas levii DSM 23370: Murein Biosynthesis
Organism: Porphyromonas levii DSM 23370
12 reactions and 4 genes.
The model file names no subsystems; reactions are grouped by the subsystem or pathway that their identifiers have in BiGG, VMH, KEGG or MetaCyc, so a group may be only a fragment of its pathway.

1. N-Acetylneuraminate pyruvate-lyase, EC 2.5.1.56
   N-Acetyl-D-mannosamine + H2O + Phosphoenolpyruvate -> N-Acetylneuraminate + Phosphate  (cytosol)

2. Murein D,D-carboxypeptidase (murein5p3p) (periplasm), EC 3.4.16.4
   H2O + Two linked disacharide pentapeptide and tripeptide murein units (uncrosslinked, middle of chain) -> D-Alanine + Two linked disacharide tetrapeptide and tripeptide murein units (uncrosslinked, middle of chain)  (periplasm)
   Genes: WP_018358404.1

3. Murein polymerizing transglycosylase
   2 Undecaprenyl-diphospho-N-acetylmuramoyl-(N-acetylglucosamine)-L-ala-D-glu-meso-2,6-diaminopimeloyl-D-ala-D-ala [cytosol] -> 2 H+ [cytosol] + 2 Undecaprenyl diphosphate [cytosol] + Two linked disacharide pentapeptide murein units (uncrosslinked, middle of chain) [periplasm]
   Genes: WP_018358492.1 or WP_018358502.1

4. Murein crosslinking transpeptidase 1A:(A2pm->D-ala) (periplasm)
   Two linked disacharide pentapeptide murein units (uncrosslinked, middle of chain) -> D-Alanine + Two disacharide linked murein units, pentapeptide crosslinked tetrapeptide (A2pm->D-ala) (middle of chain)  (periplasm)
   Genes: WP_018357389.1 or WP_018358492.1

5. Murein D,D-carboxypeptidase (murein5px4p) (periplasm), EC 3.4.16.4
   H2O + Two disacharide linked murein units, pentapeptide crosslinked tetrapeptide (A2pm->D-ala) (middle of chain) -> D-Alanine + Two disacharide linked murein units, tetrapeptide corsslinked tetrapeptide (A2pm->D-ala) (middle of chain)  (periplasm)
   Genes: WP_018358404.1

6. Murein crosslinking transpeptidase 1B:(A2pm->A2pm) (periplasm)
   Two linked disacharide pentapeptide murein units (uncrosslinked, middle of chain) -> D-Alanyl-D-alanine + Two disacharide linked murein units, pentapeptide corsslinked tripeptide (A2pm->A2pm) (middle of chain)  (periplasm)
   Genes: WP_018357389.1 or WP_018358492.1

7. Murein L,D-carboxypeptidase (murein5px3p) (periplasm), EC 3.4.17.13
   H2O + Two disacharide linked murein units, pentapeptide corsslinked tripeptide (A2pm->A2pm) (middle of chain) -> D-Alanyl-D-alanine + Two disacharide linked murein units, tripeptide crosslinked tripeptide (A2pm->A2pm) (middle of chain)  (periplasm)

8. Murein D,D-carboxypeptidase (murein5p5p) (periplasm), EC 3.4.16.4
   H2O + Two linked disacharide pentapeptide murein units (uncrosslinked, middle of chain) -> D-Alanine + Two linked disacharide pentapeptide and tetrapeptide murein units (uncrosslinked, middle of chain)  (periplasm)
   Genes: WP_018358404.1

9. Murein D,D-carboxypeptidase (murein5p4p) (periplasm), EC 3.4.16.4
   H2O + Two linked disacharide pentapeptide and tetrapeptide murein units (uncrosslinked, middle of chain) -> D-Alanine + Two linked disacharide tetrapeptide murein units (uncrosslinked, middle of chain)  (periplasm)
   Genes: WP_018358404.1

10. Murein polymerizing transglycosylase 2 (three linked units)
   Undecaprenyl-diphospho-N-acetylmuramoyl-(N-acetylglucosamine)-L-ala-D-glu-meso-2,6-diaminopimeloyl-D-ala-D-ala [cytosol] + Two linked disacharide pentapeptide murein units (uncrosslinked, middle of chain) [periplasm] -> H+ [cytosol] + Undecaprenyl diphosphate [cytosol] + Three linked disacharide pentapeptide murein units (uncrosslinked, middle of chain) [periplasm]
   Genes: WP_018358492.1

11. Murein crosslinking transpeptidase 1A:(A2pm->D-ala) (periplasm)
   Three linked disacharide pentapeptide murein units (uncrosslinked, middle of chain) -> 2 D-Alanine + Three disacharide linked murein units (pentapeptide crosslinked tetrapeptide (A2pm->D-ala) tetrapeptide corsslinked tetrapeptide (A2pm->D-ala)) (middle of chain)  (periplasm)
   Genes: WP_018357389.1 or WP_018358492.1

12. Murein D,D-carboxypeptidase (murein5px4px4p) (periplasm), EC 3.4.16.4
   H2O + Three disacharide linked murein units (pentapeptide crosslinked tetrapeptide (A2pm->D-ala) tetrapeptide corsslinked tetrapeptide (A2pm->D-ala)) (middle of chain) -> D-Alanine + Three disacharide linked murein units (tetrapeptide crosslinked tetrapeptide (A2pm->D-ala) & tetrapeptide corsslinked tetrapeptide (A2pm->D-ala)) (middle of chain)  (periplasm)
   Genes: WP_018358404.1

Genes: WP_018357389.1, WP_018358492.1, WP_018358404.1, WP_018358502.1